A KEGG organism pathway
Organism: Pseudomonas corrugata (Prokaryotes > Bacteria > other Gammaproteobacteria > Pseudomonas)
Genes are placed on KEGG's reference pathway by orthology. The organism may not use every step.
Only part of this genome's gene assignments is listed here.

Genes
* AXG94_14095: RNA degradosome polyphosphate kinase [K00937; EC 2.7.4.1]
* AXG94_19470: polyribonucleotide nucleotidyltransferase [K00962; EC 2.7.7.8]
* eno (AXG94_21280): enolase [K01689; EC 4.2.1.11]
* rho (AXG94_14055): transcription termination factor Rho [K03628]
* AXG94_23140: ATP-dependent DNA helicase RecQ [K03654; EC 5.6.2.4]
* AXG94_17925: RNA chaperone Hfq [K03666]
* dnaK (AXG94_19360): molecular chaperone DnaK [K04043]
* groEL (AXG94_02210): molecular chaperone GroEL [K04077; EC 5.6.1.7]
* groEL (AXG94_08805): molecular chaperone GroEL [K04077; EC 5.6.1.7]
* AXG94_24080: RNA helicase [K05592; EC 5.6.2.7]
* AXG94_17970: exoribonuclease R [K12573; EC 3.1.13.1]

Name of this pathway: RNA degradation - Pseudomonas corrugata
KEGG pathway pcg03018
Class: Genetic Information Processing > Folding, sorting and degradation

The correct processing, quality control and turnover of cellular RNA molecules are critical to many aspects in the expression of genetic information. In eukaryotes, two major pathways of mRNA decay exist and both pathways are initiated by poly(A) shortening of the mRNA. In the 5' to 3' pathway, this is followed by decapping which then permits the 5' to 3' exonucleolytic degradation of transcripts. In the 3' to 5' pathway, the exosome, a large multisubunit complex, plays a key role. The exosome exists in archaeal cells, too. In bacteria, endoribonuclease E, a key enzyme involved in RNA decay and processing, organizes a protein complex called degradosome. RNase E or R interacts with the phosphate-dependent exoribonuclease polynucleotide phosphorylase, DEAD-box helicases, and additional factors in the RNA-degrading complex.
